Myo-inositol degradation into D-glucuronate in Sphaceloma murrayae

Class: Polyol metabolism. Proteins placed by automatic annotation (unreviewed entries).

Sub-pathway: D-glucuronate from myo-inositol
Step 1 of 1: inositol oxygenase (EC 1.13.99.1). Genes: CAC42_4169 (A0A2K1QKN8)
  myo-inositol + O2 = D-glucuronate + H2O + H(+) [RHEA:23696]
